A KEGG organism pathway
Organism: Clostridium kluyveri DSM 555 (Prokaryotes > Bacteria > Clostridia > Clostridium)
Projected from a reference pathway through KEGG orthologs, so not all of it need apply to this organism.

## Genes
* secY (CKL_0244): SecY [K03076]
* secE (CKL_0210): SecE [K03073]
* CKL_3377: Hypothetical protein [K03075]
* CKL_3137: Hypothetical protein [K03072]
* secF (CKL_3136): SecF [K03074]
* CKL_3141: Predicted preprotein translocase subunit [K03210]
* CKL_3476: Conserved hypothetical protein [K03217]
* CKL_3499: Conserved hypothetical protein [K03217]
* oxaA (CKL_3923): OxaA [K03217]
* secA (CKL_3618): SecA [K03070; EC 7.4.2.8]
* CKL_1401: Hypothetical protein [K03106; EC 3.6.5.4]
* ftsY (CKL_1399): FtsY [K03110]
* CKL_1407: Hypothetical protein [K03100; EC 3.4.21.89]
* CKL_1812: Hypothetical protein [K03100; EC 3.4.21.89]
* CKL_2852: Predicted signal peptidase [K03100; EC 3.4.21.89]
* CKL_1198: Predicted signal peptidase [K03101; EC 3.4.23.36]

Name of this pathway: Protein export - Clostridium kluyveri DSM 555
KEGG pathway ckl03060
Class: Genetic Information Processing > Folding, sorting and degradation

The protein export is the active transport of proteins from the cytoplasm to the exterior of the cell, or to the periplasmic compartment in Gram-negative bacteria. The sec dependent pathway is the general protein export system that transports newly synthesized proteins into or across the cell membrane. The translocation channel is formed from a conserved trimeric membrane protein complex, called the Sec61/SecY complex. The twin-arginine translocation (Tat) pathway is another protein transport system that transports folded proteins in bacteria, archaea, and chloroplasts. Many Tat systems comprise three functionally different membrane proteins, TatA, TatB, and TatC, but TatA and TatE seem to have overlapping functions, with TatA having by far the more important role.
